A KEGG organism pathway
Organism: Paraglaciecola psychrophila (Prokaryotes > Bacteria > other Gammaproteobacteria > Paraglaciecola)
Genes are placed on KEGG's reference pathway by orthology. The organism may not use every step.

## Reaction sequence 1
Step 1: Pimeloyl-[acyl-carrier protein] => 8-Amino-7-oxononanoate. Pimeloyl-[acyl-carrier protein] + L-Alanine <=> 8-Amino-7-oxononanoate + Acyl-carrier protein + CO2 (R10124, EC 2.3.1.47). Catalysed by 8-amino-7-oxononanoate synthase: C427_3237.
Step 2: New starting compound: Pimeloyl-CoA => 8-Amino-7-oxononanoate. Pimeloyl-CoA + L-Alanine <=> 8-Amino-7-oxononanoate + CoA + CO2 (R03210, EC 2.3.1.47). Catalysed by 8-amino-7-oxononanoate synthase: C427_3237.
Step 3: 8-Amino-7-oxononanoate => 7,8-Diaminononanoate. S-Adenosyl-L-methionine + 8-Amino-7-oxononanoate <=> S-Adenosyl-4-methylthio-2-oxobutanoate + 7,8-Diaminononanoate (R03231, EC 2.6.1.62). Catalysed by adenosylmethionine---8-amino-7-oxononanoate aminotransferase: C427_3239.
Step 4: 7,8-Diaminononanoate => Dethiobiotin. ATP + 7,8-Diaminononanoate + CO2 <=> ADP + Orthophosphate + Dethiobiotin (R03182, EC 6.3.3.3). Catalysed by dethiobiotin synthetase: C427_3236.
Step 5: Dethiobiotin => Biotin. Dethiobiotin + Sulfur donor + 2 S-Adenosyl-L-methionine + 2 e- + 2 H+ <=> Biotin + 2 L-Methionine + 2 5'-Deoxyadenosine (R01078, EC 2.8.1.6). Catalysed by biotin synthase: C427_3238.

## Reaction sequence 2 (genes listed for only part of it)
Step 1: Malonyl-[acyl-carrier protein] => Malonyl-[acp] methyl ester. Reaction R09543. No gene is listed for this step.
Step 2: Malonyl-[acp] methyl ester => 3-Ketoglutaryl-[acp] methyl ester. Malonyl-[acp] methyl ester + Malonyl-[acyl-carrier protein] <=> 3-Ketoglutaryl-[acp] methyl ester + CO2 + Acyl-carrier protein (R10115, EC 2.3.1.179, 2.3.1.41). Catalysed by 3-oxoacyl-[acyl-carrier-protein] synthase I: C427_1386; 3-oxoacyl-[acyl-carrier-protein] synthase II: C427_2808.
Step 3: 3-Ketoglutaryl-[acp] methyl ester => 3-Hydroxyglutaryl-[acp] methyl ester. 3-Ketoglutaryl-[acp] methyl ester + NADPH + H+ <=> 3-Hydroxyglutaryl-[acp] methyl ester + NADP+ (R10116, EC 1.1.1.100). Catalysed by 3-oxoacyl-[acyl-carrier protein] reductase: C427_0610, C427_2806, C427_3684, C427_3961, C427_4623.
Step 4: 3-Hydroxyglutaryl-[acp] methyl ester => Enoylglutaryl-[acp] methyl ester. 3-Hydroxyglutaryl-[acp] methyl ester <=> Enoylglutaryl-[acp] methyl ester + H2O (R10117, EC 4.2.1.59). Catalysed by 3-hydroxyacyl-[acyl-carrier-protein] dehydratase: fabZ (C427_4092).
Step 5: Enoylglutaryl-[acp] methyl ester => Glutaryl-[acp] methyl ester. Reaction R10118. No gene is listed for this step.
Step 6: Glutaryl-[acp] methyl ester => 3-Ketopimeloyl-[acp] methyl ester. Glutaryl-[acp] methyl ester + Malonyl-[acyl-carrier protein] <=> 3-Ketopimeloyl-[acp] methyl ester + CO2 + Acyl-carrier protein (R10119, EC 2.3.1.179, 2.3.1.41). Catalysed by 3-oxoacyl-[acyl-carrier-protein] synthase I: C427_1386; 3-oxoacyl-[acyl-carrier-protein] synthase II: C427_2808.
Step 7: 3-Ketopimeloyl-[acp] methyl ester => 3-Hydroxypimeloyl-[acp] methyl ester. 3-Ketopimeloyl-[acp] methyl ester + NADPH + H+ <=> 3-Hydroxypimeloyl-[acp] methyl ester + NADP+ (R10120, EC 1.1.1.100). Catalysed by 3-oxoacyl-[acyl-carrier protein] reductase: C427_0610, C427_2806, C427_3684, C427_3961, C427_4623.
Step 8: 3-Hydroxypimeloyl-[acp] methyl ester => Enoylpimeloyl-[acp] methyl ester. 3-Hydroxypimeloyl-[acp] methyl ester <=> Enoylpimeloyl-[acp] methyl ester + H2O (R10121, EC 4.2.1.59). Catalysed by 3-hydroxyacyl-[acyl-carrier-protein] dehydratase: fabZ.
Step 9: Enoylpimeloyl-[acp] methyl ester => Pimeloyl-[acyl-carrier protein] methyl ester. Reaction R10122. No gene is listed for this step.
Step 10: Pimeloyl-[acyl-carrier protein] methyl ester => Pimeloyl-[acyl-carrier protein]. Reaction R09725. No gene is listed for this step.

## Further reactions
8-Amino-7-(carboxyamino)nonanoate => Dethiobiotin. 8-Amino-7-(carboxyamino)nonanoate + ATP <=> Dethiobiotin + ADP + Orthophosphate (R12934, EC 6.3.3.3). Catalysed by dethiobiotin synthetase: C427_3236.
Biotin => Biotinyl-5'-AMP. ATP + Biotin <=> Diphosphate + Biotinyl-5'-AMP (R01074, EC 6.3.4.15). Catalysed by BirA family transcriptional regulator, biotin operon repressor / biotin---[acetyl-CoA-carboxylase] ligase: C427_5190.
Biotinyl-5'-AMP => Holo-[carboxylase]. Biotinyl-5'-AMP + Apo-[carboxylase] <=> AMP + Holo-[carboxylase] (R05145, EC 6.3.4.15). Catalysed by BirA family transcriptional regulator, biotin operon repressor / biotin---[acetyl-CoA-carboxylase] ligase: C427_5190.

This pathway is Biotin metabolism - Paraglaciecola psychrophila.
KEGG pathway gps00780
Class: Metabolism > Metabolism of cofactors and vitamins

## Modules complete in this genome
Biotin biosynthesis, pimeloyl-ACP/CoA => biotin (M00123)
